Glutathione metabolism - Paracoccus albus
KEGG pathway pals00480
Organism: Paracoccus albus (Prokaryotes > Bacteria > Alphaproteobacteria > Paracoccus)
Projected from a reference pathway through KEGG orthologs, so not all of it need apply to this organism.
Only part of this genome's gene assignments is listed here.
Class: Metabolism > Metabolism of other amino acids

[Glutathione biosynthesis, glutamate => glutathione (module M00118, complete in this genome)]
(1) L-Glutamate => gamma-L-Glutamyl-L-cysteine. ATP + L-Glutamate + L-Cysteine <=> ADP + Orthophosphate + gamma-L-Glutamyl-L-cysteine (R00894, EC 6.3.2.2). Catalysed by glutamate---cysteine ligase: PAF20_00855.
(2) gamma-L-Glutamyl-L-cysteine => Glutathione. ATP + gamma-L-Glutamyl-L-cysteine + Glycine <=> ADP + Orthophosphate + Glutathione (R00497, EC 6.3.2.3). Catalysed by glutathione synthase: gshB (PAF20_09070).

[Further reactions]
* NADPH + Glutathione disulfide => NADP+ + Glutathione. 2 Glutathione + NADP+ <=> Glutathione disulfide + NADPH + H+ (R00115, EC 1.8.1.7). Catalysed by glutathione reductase (NADPH): gorA (PAF20_04425).
* Glutathione => Cys-Gly + L-Glutamate. Glutathione + H2O <=> Cys-Gly + L-Glutamate (R00494, EC 3.4.19.13). Catalysed by gamma-glutamyltranspeptidase / glutathione hydrolase: ggt (PAF20_03500), ggt (PAF20_11005).
* Cys-Gly => Glycine + L-Cysteine. Cys-Gly + H2O <=> L-Cysteine + Glycine (R00899, EC 3.4.11.2). Catalysed by aminopeptidase N: pepN (PAF20_06535).
* Glutathione + L-Amino acid => (5-L-Glutamyl)-L-amino acid + Cys-Gly. Glutathione + L-Amino acid <=> Cys-Gly + (5-L-Glutamyl)-L-amino acid (R01262, EC 2.3.2.2). Catalysed by gamma-glutamyltranspeptidase / glutathione hydrolase: ggt.
* R-S-Glutathione => R-S-Cysteinylglycine + L-Glutamate. R-S-Glutathione + H2O <=> R-S-Cysteinylglycine + L-Glutamate (R03916, EC 2.3.2.2). Catalysed by gamma-glutamyltranspeptidase / glutathione hydrolase: ggt.
* R-S-Cysteinylglycine => S-Substituted L-cysteine + Glycine. R-S-Cysteinylglycine + H2O <=> S-Substituted L-cysteine + Glycine (R04951, EC 3.4.11.2). Catalysed by aminopeptidase N: pepN.
* NADP+ => NADPH. Isocitrate + NADP+ <=> 2-Oxoglutarate + CO2 + NADPH + H+ (R00267, EC 1.1.1.42). Catalysed by isocitrate dehydrogenase: PAF20_09135.
* NADP+ => NADPH. 6-Phospho-D-gluconate + NADP+ <=> D-Ribulose 5-phosphate + CO2 + NADPH + H+ (R01528, EC 1.1.1.44). Catalysed by 6-phosphogluconate dehydrogenase: gndA (PAF20_05415).
* NADP+ => NADPH. beta-D-Glucose 6-phosphate + NADP+ <=> D-Glucono-1,5-lactone 6-phosphate + NADPH + H+ (R02736, EC 1.1.1.363, 1.1.1.49). Catalysed by glucose-6-phosphate 1-dehydrogenase: zwf (PAF20_11155).

[Modules complete in this genome]
* Glutathione biosynthesis, glutamate => glutathione (M00118)
